WALNUT_00026730 targets (part 1 of 2)
Juglans regia, PlantRegMap

Method: promoter scan with the factor's binding motif, no further support

Genes with the motif in their promoter (1828):
WALNUT_00018841, WALNUT_00001620, WALNUT_00011298, WALNUT_00025040, WALNUT_00016352, WALNUT_00030199, WALNUT_00000773, WALNUT_00011967, WALNUT_00005854, WALNUT_00026168, WALNUT_00011424, WALNUT_00002047, WALNUT_00018909, WALNUT_00005035, WALNUT_00004005, WALNUT_00007019, WALNUT_00017774, WALNUT_00007912, WALNUT_00025722, WALNUT_00006297, WALNUT_00007963, WALNUT_00007241, WALNUT_00013759, WALNUT_00013434, WALNUT_00006194,
WALNUT_00016337, WALNUT_00025263, WALNUT_00021993, WALNUT_00009983, WALNUT_00007194, WALNUT_00029695, WALNUT_00022253, WALNUT_00016524, WALNUT_00005313, WALNUT_00012698, WALNUT_00011655, WALNUT_00014087, WALNUT_00026625, WALNUT_00024568, WALNUT_00011293, WALNUT_00010124, WALNUT_00028182, WALNUT_00001156, WALNUT_00026813, WALNUT_00011136, WALNUT_00011576, WALNUT_00004648, WALNUT_00018753, WALNUT_00013083, WALNUT_00027147,
WALNUT_00003118, WALNUT_00018496, WALNUT_00001229, WALNUT_00017640, WALNUT_00003928, WALNUT_00024662, WALNUT_00008218, WALNUT_00022085, WALNUT_00012916, WALNUT_00026211, WALNUT_00028874, WALNUT_00020756, WALNUT_00009347, WALNUT_00025758, WALNUT_00030607, WALNUT_00005511, WALNUT_00002907, WALNUT_00014637, WALNUT_00011449, WALNUT_00013883, WALNUT_00020462, WALNUT_00023637, WALNUT_00006514, WALNUT_00017456, WALNUT_00029287,
WALNUT_00025752, WALNUT_00008311, WALNUT_00019067, WALNUT_00002583, WALNUT_00004495, WALNUT_00006417, WALNUT_00023785, WALNUT_00030496, WALNUT_00014848, WALNUT_00000779, WALNUT_00032162, WALNUT_00019236, WALNUT_00023347, WALNUT_00004785, WALNUT_00025517, WALNUT_00028377, WALNUT_00021978, WALNUT_00012477, WALNUT_00022993, WALNUT_00004455, WALNUT_00004438, WALNUT_00026110, WALNUT_00017718, WALNUT_00002550, WALNUT_00014494,
WALNUT_00027914, WALNUT_00029503, WALNUT_00018918, WALNUT_00029099, WALNUT_00023081, WALNUT_00023615, WALNUT_00015859, WALNUT_00001793, WALNUT_00023301, WALNUT_00011194, WALNUT_00027595, WALNUT_00020634, WALNUT_00000905, WALNUT_00015636, WALNUT_00009478, WALNUT_00011105, WALNUT_00005605, WALNUT_00019976, WALNUT_00020871, WALNUT_00004597, WALNUT_00006696, WALNUT_00026087, WALNUT_00004616, WALNUT_00022861, WALNUT_00004999,
WALNUT_00022867, WALNUT_00002251, WALNUT_00012667, WALNUT_00017999, WALNUT_00021091, WALNUT_00010738, WALNUT_00015491, WALNUT_00023260, WALNUT_00008387, WALNUT_00003893, WALNUT_00019454, WALNUT_00023748, WALNUT_00023022, WALNUT_00018317, WALNUT_00000590, WALNUT_00008216, WALNUT_00020243, WALNUT_00006655, WALNUT_00000258, WALNUT_00007890, WALNUT_00004006, WALNUT_00003738, WALNUT_00025159, WALNUT_00020716, WALNUT_00014809,
WALNUT_00027460, WALNUT_00016911, WALNUT_00016141, WALNUT_00015947, WALNUT_00002132, WALNUT_00027301, WALNUT_00025004, WALNUT_00013821, WALNUT_00009428, WALNUT_00014688, WALNUT_00027385, WALNUT_00007182, WALNUT_00030162, WALNUT_00011283, WALNUT_00010855, WALNUT_00030869, WALNUT_00028959, WALNUT_00007829, WALNUT_00008952, WALNUT_00012257, WALNUT_00020963, WALNUT_00021489, WALNUT_00017948, WALNUT_00020743, WALNUT_00006278,
WALNUT_00029391, WALNUT_00000367, WALNUT_00007689, WALNUT_00030947, WALNUT_00012095, WALNUT_00002989, WALNUT_00014467, WALNUT_00006394, WALNUT_00005849, WALNUT_00021584, WALNUT_00001333, WALNUT_00008693, WALNUT_00015291, WALNUT_00013531, WALNUT_00016361, WALNUT_00009193, WALNUT_00001274, WALNUT_00012706, WALNUT_00007888, WALNUT_00018404, WALNUT_00014903, WALNUT_00006414, WALNUT_00007048, WALNUT_00019059, WALNUT_00000106,
WALNUT_00020160, WALNUT_00002176, WALNUT_00020002, WALNUT_00005474, WALNUT_00029077, WALNUT_00009393, WALNUT_00007701, WALNUT_00027478, WALNUT_00007990, WALNUT_00003261, WALNUT_00025534, WALNUT_00003945, WALNUT_00012968, WALNUT_00019208, WALNUT_00018865, WALNUT_00016233, WALNUT_00000335, WALNUT_00012975, WALNUT_00021400, WALNUT_00015648, WALNUT_00020504, WALNUT_00016269, WALNUT_00012908, WALNUT_00022854, WALNUT_00025734,
WALNUT_00028185, WALNUT_00009327, WALNUT_00020875, WALNUT_00006128, WALNUT_00011336, WALNUT_00019030, WALNUT_00023749, WALNUT_00027355, WALNUT_00013592, WALNUT_00005792, WALNUT_00011447, WALNUT_00011863, WALNUT_00009210, WALNUT_00022392, WALNUT_00019212, WALNUT_00025487, WALNUT_00018932, WALNUT_00019042, WALNUT_00031253, WALNUT_00019377, WALNUT_00021138, WALNUT_00003185, WALNUT_00003197, WALNUT_00013327, WALNUT_00022648,
WALNUT_00024235, WALNUT_00030010, WALNUT_00017112, WALNUT_00001993, WALNUT_00023846, WALNUT_00003099, WALNUT_00023158, WALNUT_00000297, WALNUT_00024975, WALNUT_00010764, WALNUT_00012596, WALNUT_00004579, WALNUT_00005450, WALNUT_00015427, WALNUT_00015545, WALNUT_00020529, WALNUT_00016027, WALNUT_00000195, WALNUT_00003749, WALNUT_00003484, WALNUT_00011116, WALNUT_00017529, WALNUT_00008588, WALNUT_00025865, WALNUT_00018473,
WALNUT_00010265, WALNUT_00024701, WALNUT_00019085, WALNUT_00007832, WALNUT_00016503, WALNUT_00003996, WALNUT_00001172, WALNUT_00018249, WALNUT_00006016, WALNUT_00006371, WALNUT_00012746, WALNUT_00007045, WALNUT_00006516, WALNUT_00018644, WALNUT_00015403, WALNUT_00024299, WALNUT_00028862, WALNUT_00022784, WALNUT_00016746, WALNUT_00010127, WALNUT_00006009, WALNUT_00010505, WALNUT_00016815, WALNUT_00011404, WALNUT_00026804,
WALNUT_00027336, WALNUT_00008650, WALNUT_00015248, WALNUT_00014266, WALNUT_00020945, WALNUT_00004448, WALNUT_00006518, WALNUT_00025139, WALNUT_00000397, WALNUT_00011793, WALNUT_00000137, WALNUT_00018337, WALNUT_00003832, WALNUT_00019637, WALNUT_00020334, WALNUT_00004983, WALNUT_00016129, WALNUT_00002700, WALNUT_00010841, WALNUT_00018369, WALNUT_00007347, WALNUT_00001576, WALNUT_00026438, WALNUT_00009691, WALNUT_00030418,
WALNUT_00006694, WALNUT_00008786, WALNUT_00010257, WALNUT_00005933, WALNUT_00028984, WALNUT_00012678, WALNUT_00020359, WALNUT_00019453, WALNUT_00014692, WALNUT_00008277, WALNUT_00027965, WALNUT_00020080, WALNUT_00010889, WALNUT_00012455, WALNUT_00022625, WALNUT_00001489, WALNUT_00010378, WALNUT_00022237, WALNUT_00005599, WALNUT_00016427, WALNUT_00003284, WALNUT_00024447, WALNUT_00022483, WALNUT_00017360, WALNUT_00010103,
WALNUT_00002210, WALNUT_00010783, WALNUT_00008532, WALNUT_00007047, WALNUT_00031661, WALNUT_00025203, WALNUT_00005965, WALNUT_00027705, WALNUT_00031699, WALNUT_00014104, WALNUT_00022387, WALNUT_00026906, WALNUT_00015085, WALNUT_00025236, WALNUT_00028302, WALNUT_00001443, WALNUT_00014745, WALNUT_00012268, WALNUT_00016703, WALNUT_00006309, WALNUT_00025776, WALNUT_00008917, WALNUT_00003779, WALNUT_00026794, WALNUT_00027207,
WALNUT_00021477, WALNUT_00006452, WALNUT_00008703, WALNUT_00026096, WALNUT_00029579, WALNUT_00015286, WALNUT_00008958, WALNUT_00020571, WALNUT_00032265, WALNUT_00031539, WALNUT_00018226, WALNUT_00023987, WALNUT_00023497, WALNUT_00013573, WALNUT_00011311, WALNUT_00027040, WALNUT_00011843, WALNUT_00002015, WALNUT_00013600, WALNUT_00008021, WALNUT_00005021, WALNUT_00018947, WALNUT_00002639, WALNUT_00019142, WALNUT_00029213,
WALNUT_00009766, WALNUT_00006226, WALNUT_00003967, WALNUT_00004007, WALNUT_00031651, WALNUT_00029043, WALNUT_00010456, WALNUT_00009828, WALNUT_00016992, WALNUT_00005074, WALNUT_00010781, WALNUT_00005537, WALNUT_00005943, WALNUT_00026969, WALNUT_00025204, WALNUT_00015963, WALNUT_00011152, WALNUT_00013565, WALNUT_00002770, WALNUT_00001144, WALNUT_00019688, WALNUT_00019612, WALNUT_00007223, WALNUT_00009710, WALNUT_00005214,
WALNUT_00001436, WALNUT_00018172, WALNUT_00022300, WALNUT_00022569, WALNUT_00002714, WALNUT_00025623, WALNUT_00024538, WALNUT_00020152, WALNUT_00023968, WALNUT_00015206, WALNUT_00012000, WALNUT_00022235, WALNUT_00015534, WALNUT_00012226, WALNUT_00012708, WALNUT_00021923, WALNUT_00027729, WALNUT_00012580, WALNUT_00006137, WALNUT_00026749, WALNUT_00013826, WALNUT_00009035, WALNUT_00005865, WALNUT_00013667, WALNUT_00026938,
WALNUT_00021725, WALNUT_00029465, WALNUT_00030446, WALNUT_00008694, WALNUT_00022843, WALNUT_00007348, WALNUT_00013024, WALNUT_00008758, WALNUT_00004099, WALNUT_00000966, WALNUT_00026121, WALNUT_00005339, WALNUT_00028414, WALNUT_00012977, WALNUT_00010027, WALNUT_00020663, WALNUT_00004568, WALNUT_00009566, WALNUT_00010336, WALNUT_00031680, WALNUT_00005814, WALNUT_00003763, WALNUT_00022824, WALNUT_00014660, WALNUT_00027313,
WALNUT_00002851, WALNUT_00023471, WALNUT_00026290, WALNUT_00006557, WALNUT_00005767, WALNUT_00019363, WALNUT_00032134, WALNUT_00005271, WALNUT_00025169, WALNUT_00015806, WALNUT_00015723, WALNUT_00025932, WALNUT_00019037, WALNUT_00007907, WALNUT_00024808, WALNUT_00030505, WALNUT_00002036, WALNUT_00001243, WALNUT_00003703, WALNUT_00015198, WALNUT_00017598, WALNUT_00001478, WALNUT_00018064, WALNUT_00011629, WALNUT_00011561,
WALNUT_00015307, WALNUT_00014889, WALNUT_00017975, WALNUT_00018731, WALNUT_00016918, WALNUT_00003972, WALNUT_00014076, WALNUT_00004978, WALNUT_00001534, WALNUT_00017823, WALNUT_00018871, WALNUT_00018081, WALNUT_00008944, WALNUT_00026503, WALNUT_00002288, WALNUT_00010929, WALNUT_00007483, WALNUT_00007011, WALNUT_00021775, WALNUT_00020270, WALNUT_00012464, WALNUT_00019223, WALNUT_00007587, WALNUT_00005365, WALNUT_00016318,
WALNUT_00030895, WALNUT_00004711, WALNUT_00004594, WALNUT_00031765, WALNUT_00023565, WALNUT_00015954, WALNUT_00009715, WALNUT_00001565, WALNUT_00006283, WALNUT_00003769, WALNUT_00018663, WALNUT_00012595, WALNUT_00015446, WALNUT_00009886, WALNUT_00018984, WALNUT_00031811, WALNUT_00019066, WALNUT_00002580, WALNUT_00019004, WALNUT_00009920, WALNUT_00031458, WALNUT_00022455, WALNUT_00008516, WALNUT_00018791, WALNUT_00031464,
WALNUT_00013039, WALNUT_00007429, WALNUT_00009942, WALNUT_00008233, WALNUT_00022663, WALNUT_00013014, WALNUT_00012989, WALNUT_00016451, WALNUT_00024172, WALNUT_00019588, WALNUT_00023909, WALNUT_00022622, WALNUT_00029471, WALNUT_00011920, WALNUT_00017300, WALNUT_00017524, WALNUT_00019564, WALNUT_00011143, WALNUT_00022533, WALNUT_00018593, WALNUT_00015525, WALNUT_00031930, WALNUT_00002406, WALNUT_00024291, WALNUT_00017211,
WALNUT_00013828, WALNUT_00002680, WALNUT_00001085, WALNUT_00019392, WALNUT_00025068, WALNUT_00013514, WALNUT_00026575, WALNUT_00010369, WALNUT_00011012, WALNUT_00010621, WALNUT_00001707, WALNUT_00003194, WALNUT_00024360, WALNUT_00001578, WALNUT_00001624, WALNUT_00010134, WALNUT_00018113, WALNUT_00001006, WALNUT_00023967, WALNUT_00029386, WALNUT_00006486, WALNUT_00008496, WALNUT_00026173, WALNUT_00004829, WALNUT_00008079,
WALNUT_00016622, WALNUT_00014021, WALNUT_00010251, WALNUT_00002340, WALNUT_00028918, WALNUT_00029561, WALNUT_00024409, WALNUT_00014915, WALNUT_00017984, WALNUT_00011539, WALNUT_00008983, WALNUT_00016268, WALNUT_00024111, WALNUT_00015025, WALNUT_00006340, WALNUT_00024598, WALNUT_00002827, WALNUT_00021833, WALNUT_00009901, WALNUT_00022437, WALNUT_00014544, WALNUT_00003309, WALNUT_00006502, WALNUT_00015788, WALNUT_00009572,
WALNUT_00006644, WALNUT_00016030, WALNUT_00000592, WALNUT_00008214, WALNUT_00020697, WALNUT_00027686, WALNUT_00012981, WALNUT_00017639, WALNUT_00013687, WALNUT_00014841, WALNUT_00016022, WALNUT_00014458, WALNUT_00003702, WALNUT_00012964, WALNUT_00017930, WALNUT_00030138, WALNUT_00020958, WALNUT_00032237, WALNUT_00008188, WALNUT_00015423, WALNUT_00011510, WALNUT_00000332, WALNUT_00020485, WALNUT_00024031, WALNUT_00026229,
WALNUT_00029710, WALNUT_00024481, WALNUT_00020618, WALNUT_00025336, WALNUT_00012394, WALNUT_00020252, WALNUT_00021786, WALNUT_00023938, WALNUT_00026456, WALNUT_00012501, WALNUT_00010932, WALNUT_00010552, WALNUT_00014079, WALNUT_00021507, WALNUT_00003923, WALNUT_00008943, WALNUT_00005783, WALNUT_00011303, WALNUT_00013459, WALNUT_00014210, WALNUT_00004862, WALNUT_00025158, WALNUT_00014837, WALNUT_00025256, WALNUT_00005002,
WALNUT_00030517, WALNUT_00002041, WALNUT_00010332, WALNUT_00003365, WALNUT_00022832, WALNUT_00015384, WALNUT_00000839, WALNUT_00027424, WALNUT_00025610, WALNUT_00025987, WALNUT_00000934, WALNUT_00015628, WALNUT_00020620, WALNUT_00000964, WALNUT_00028436, WALNUT_00003318, WALNUT_00021920, WALNUT_00015357, WALNUT_00021286, WALNUT_00018839, WALNUT_00011614, WALNUT_00026012, WALNUT_00025711, WALNUT_00026090, WALNUT_00001720,
WALNUT_00024979, WALNUT_00023440, WALNUT_00000411, WALNUT_00017010, WALNUT_00027172, WALNUT_00015036, WALNUT_00009382, WALNUT_00026835, WALNUT_00026001, WALNUT_00027468, WALNUT_00026721, WALNUT_00006411, WALNUT_00013661, WALNUT_00022595, WALNUT_00005280, WALNUT_00022013, WALNUT_00028017, WALNUT_00023089, WALNUT_00022681, WALNUT_00027758, WALNUT_00008367, WALNUT_00010389, WALNUT_00021971, WALNUT_00023413, WALNUT_00012209,
WALNUT_00024485, WALNUT_00015380, WALNUT_00017773, WALNUT_00008334, WALNUT_00007873, WALNUT_00006615, WALNUT_00030273, WALNUT_00002915, WALNUT_00002891, WALNUT_00019124, WALNUT_00008491, WALNUT_00020000, WALNUT_00021516, WALNUT_00026564, WALNUT_00005481, WALNUT_00013946, WALNUT_00028065, WALNUT_00027618, WALNUT_00001481, WALNUT_00027728, WALNUT_00003060, WALNUT_00021276, WALNUT_00008211, WALNUT_00000751, WALNUT_00008023,
WALNUT_00005533, WALNUT_00021866, WALNUT_00013394, WALNUT_00019283, WALNUT_00012295, WALNUT_00015537, WALNUT_00005500, WALNUT_00022279, WALNUT_00026866, WALNUT_00013025, WALNUT_00001434, WALNUT_00008341, WALNUT_00003926, WALNUT_00016281, WALNUT_00012716, WALNUT_00024094, WALNUT_00031339, WALNUT_00032420, WALNUT_00000455, WALNUT_00028022, WALNUT_00021159, WALNUT_00013396, WALNUT_00028844, WALNUT_00026512, WALNUT_00004721,
WALNUT_00030052, WALNUT_00024343, WALNUT_00011256, WALNUT_00026942, WALNUT_00012389, WALNUT_00015255, WALNUT_00020414, WALNUT_00011625, WALNUT_00012278, WALNUT_00018867, WALNUT_00008042, WALNUT_00030817, WALNUT_00001540, WALNUT_00031305, WALNUT_00016697, WALNUT_00016104, WALNUT_00025179, WALNUT_00029951, WALNUT_00000311, WALNUT_00017372, WALNUT_00004307, WALNUT_00006834, WALNUT_00012510, WALNUT_00021892, WALNUT_00019302,
WALNUT_00015845, WALNUT_00024445, WALNUT_00020520, WALNUT_00008763, WALNUT_00028510, WALNUT_00026566, WALNUT_00004969, WALNUT_00016477, WALNUT_00008732, WALNUT_00008938, WALNUT_00008379, WALNUT_00024308, WALNUT_00006450, WALNUT_00026098, WALNUT_00015857, WALNUT_00012282, WALNUT_00018247, WALNUT_00017352, WALNUT_00013254, WALNUT_00002819, WALNUT_00016434, WALNUT_00012087, WALNUT_00031727, WALNUT_00020170, WALNUT_00021131,
WALNUT_00028744, WALNUT_00004142, WALNUT_00024402, WALNUT_00015378, WALNUT_00004784, WALNUT_00009391, WALNUT_00007778, WALNUT_00020033, WALNUT_00004131, WALNUT_00020307, WALNUT_00017539, WALNUT_00022460, WALNUT_00012124, WALNUT_00019905, WALNUT_00014508, WALNUT_00000774, WALNUT_00000236, WALNUT_00003483, WALNUT_00013880, WALNUT_00027807, WALNUT_00006880, WALNUT_00027421, WALNUT_00011571, WALNUT_00001440, WALNUT_00006519,
WALNUT_00023712, WALNUT_00010972, WALNUT_00005044, WALNUT_00011059, WALNUT_00000450, WALNUT_00018830, WALNUT_00004512, WALNUT_00019645, WALNUT_00022635, WALNUT_00032069, WALNUT_00000403, WALNUT_00009689, WALNUT_00025866, WALNUT_00015647, WALNUT_00023649, WALNUT_00000443, WALNUT_00004968, WALNUT_00003279, WALNUT_00001157, WALNUT_00017854, WALNUT_00027679, WALNUT_00023806, WALNUT_00025222, WALNUT_00030091, WALNUT_00014609,
WALNUT_00014595, WALNUT_00019683, WALNUT_00012725, WALNUT_00004175, WALNUT_00011234, WALNUT_00016696, WALNUT_00001445, WALNUT_00001900, WALNUT_00018338, WALNUT_00028477, WALNUT_00022803, WALNUT_00004308, WALNUT_00004048, WALNUT_00029642, WALNUT_00010857, WALNUT_00013451, WALNUT_00003132, WALNUT_00000131, WALNUT_00025869, WALNUT_00009479, WALNUT_00005951, WALNUT_00020354, WALNUT_00030059, WALNUT_00016046, WALNUT_00014530,
WALNUT_00021023, WALNUT_00019327, WALNUT_00025022, WALNUT_00018907, WALNUT_00019523, WALNUT_00008362, WALNUT_00023796, WALNUT_00000173, WALNUT_00005534, WALNUT_00012551, WALNUT_00009326, WALNUT_00023591, WALNUT_00032276, WALNUT_00013313, WALNUT_00004680, WALNUT_00004600, WALNUT_00005073, WALNUT_00015626, WALNUT_00001253, WALNUT_00011193, WALNUT_00026821, WALNUT_00009682, WALNUT_00006609, WALNUT_00016572, WALNUT_00009550
